Cytoskeleton organisation > microtubular network > Kinesin microtubule-based motor protein activities > motor protein (Kinesin-U)
Setaria viridis, MapMan bin assignment (PLAZA 5.0)

Identifier: 20.1.3.13
Parent bin: Cytoskeleton organisation > microtubular network > Kinesin microtubule-based motor protein activities

Genes assigned to this bin (2):
- LOC117837369 (kinesin-like protein KIN-UA)
- LOC117852330 (kinesin-like protein KIN-UB)
